Organism: Halalkalibacter okhensis. Proteins placed by automatic annotation (unreviewed entries).

Sub-pathway: 5-phospho-alpha-D-ribose 1-diphosphate from D-ribose 5-phosphate (route I)
Step 1 of 1: ribose-phosphate diphosphokinase (EC 2.7.6.1). Genes: prs (LQ50_22055, A0A0B0IFB6)
  D-ribose 5-phosphate + ATP = 5-phospho-alpha-D-ribose 1-diphosphate + AMP + H(+) [RHEA:15609]

Not placed at a step:
Member: phosphopentomutase (EC 5.4.2.7). Genes: deoB (LQ50_00090, A0A0B0IGM0)
  alpha-D-ribose 1-phosphate = D-ribose 5-phosphate [RHEA:18793]
  2-deoxy-alpha-D-ribose 1-phosphate = 2-deoxy-D-ribose 5-phosphate [RHEA:27658]

Pathway: 5-phospho-alpha-D-ribose 1-diphosphate biosynthesis (metabolic intermediate biosynthesis) in Halalkalibacter okhensis.
